A KEGG organism pathway
Organism: Xenorhabdus taiwanensis (Prokaryotes > Bacteria > Enterobacteria > Xenorhabdus)
Genes are placed on KEGG's reference pathway by orthology. The organism may not use every step.
Only part of this genome's gene assignments is listed here.

Reactions
  Sulfate <=> Adenylyl sulfate. ATP + Sulfate <=> Diphosphate + Adenylyl sulfate (R00529, EC 2.7.7.4). Catalysed by sulfate adenylyltransferase subunit 1: cysN (TCT1_29510); sulfate adenylyltransferase subunit 2: cysD (TCT1_29520).
  Sulfite <=> Hydrogen sulfide. Hydrogen sulfide + 3 NADP+ + 3 H2O <=> Sulfite + 3 NADPH + 3 H+ (R00858, EC 1.8.1.2). Catalysed by sulfite reductase (NADPH) hemoprotein beta-component: cysI (TCT1_29550).
  L-Serine => O-Acetyl-L-serine. L-Serine + Acetyl-CoA <=> O-Acetyl-L-serine + CoA (R00586, EC 2.3.1.30). Catalysed by serine O-acetyltransferase: cysE_1 (TCT1_35470).
  O-Succinyl-L-homoserine + Hydrogen sulfide => Succinate + L-Homocysteine. O-Succinyl-L-homoserine + Hydrogen sulfide <=> L-Homocysteine + Succinate (R01288, EC 2.5.1.48). Catalysed by cystathionine gamma-synthase: metB (TCT1_34940).

Other genes on the map
  cysT (TCT1_22950): sulfate/thiosulfate transport system permease protein [K02046]

The pathway described above: Sulfur metabolism - Xenorhabdus taiwanensis
KEGG pathway xta00920
Class: Metabolism > Energy metabolism

Modules complete in this genome
  Cysteine biosynthesis, serine => cysteine (M00021)
